Lipopolysaccharide Biosynthesis / Recycling in Owenweeksia hongkongensis DSM 17368
Subsystem of EMBL GEMs Owenweeksia hongkongensis DSM 17368, a genome-scale metabolic model of Owenweeksia hongkongensis DSM 17368. It holds 52 reactions and 22 genes.
The model file names no subsystems; reactions are grouped by the subsystem or pathway that their identifiers have in BiGG, VMH, KEGG or MetaCyc, so a group may be only a fragment of its pathway.

1. KDO(2)-lipid IV A transport via ABC system (periplasm to extracellular) (K2L4Aabctex)
   ATP [cytosol] + H2O [cytosol] + KDO(2)-lipid IV(A) [periplasm] => ADP [cytosol] + H+ [cytosol] + Phosphate [cytosol] + KDO(2)-lipid IV(A) [extracellular space]

2. 3-deoxy -D-manno-octulosonic -acid 8-phosphate synthase (KDOPS), EC 2.5.1.55
   D-Arabinose 5-phosphate + H2O + Phosphoenolpyruvate => 3-Deoxy-D-manno-octulosonate 8-phosphate + Phosphate  (cytosol)
   Genes: WP_014201195.1

3. 3-deoxy-manno-octulosonate-8-phosphatase (KDOPP), EC 3.1.3.45
   H2O + 3-Deoxy-D-manno-octulosonate 8-phosphate => 3-Deoxy-D-manno-2-octulosonate + Phosphate  (cytosol)
   Genes: WP_014201196.1

4. 3-deoxy-manno-octulosonate cytidylyltransferase (KDOCT2), EC 2.7.7.38
   CTP + 3-Deoxy-D-manno-2-octulosonate => CMP-3-deoxy-D-manno-octulosonate + Diphosphate  (cytosol)
   Genes: WP_014201265.1

5. 3-deoxy-D-manno-octulosonic acid transferase (MOAT), EC 2.4.99.12
   CMP-3-deoxy-D-manno-octulosonate + 2,3,2'3'-Tetrakis(beta-hydroxymyristoyl)-D-glucosaminyl-1,6-beta-D-glucosamine 1,4'-bisphosphate => CMP + H+ + KDO-lipid IV(A)  (cytosol)
   Genes: WP_014202017.1

6. 3-deoxy-D-manno-octulosonic acid transferase (MOAT2), EC 2.4.99.13
   CMP-3-deoxy-D-manno-octulosonate + KDO-lipid IV(A) => CMP + H+ + KDO(2)-lipid IV(A)  (cytosol)
   Genes: WP_014202017.1

7. Endotoxin Synthesis (lauroyl transferase) (EDTXS1), EC 2.3.1.241
   Dodecanoyl-ACP (n-C12:0ACP) + KDO(2)-lipid IV(A) => Acyl carrier protein + KDO(2)-lipid IV(A) with laurate  (cytosol)

8. UDP-N-acetylglucosamine acyltransferase (UAGAAT), EC 2.3.1.129
   (R)-3-Hydroxytetradecanoyl-[acyl-carrier protein] + UDP-N-acetyl-D-glucosamine <=> Acyl carrier protein + UDP-3-O-(3-hydroxytetradecanoyl)-N-acetylglucosamine  (cytosol)
   Genes: WP_014202174.1 or (WP_014202174.1 and WP_014202678.1)

9. UDP-2-N-acetylglucose-2,3-diamine acyltransferase (UAGAATN)
   (R)-3-Hydroxytetradecanoyl-[acyl-carrier protein] + UDP-2-N-acetylglucose-2,3-diamine <=> Acyl carrier protein + H+ + UDP-3-N-(3-hydroxytetradecanoyl)-2-N-acetylglucosediamine  (cytosol)
   Genes: WP_014202174.1

10. UDP-3-N-2-N-acetylglucosediamine deacetylase (UHGADAN)
   H2O + UDP-3-N-(3-hydroxytetradecanoyl)-2-N-acetylglucosediamine => Acetate + UDP-3-N-(3-hydroxytetradecanoyl)-glucose-2,3-diamine  (cytosol)

11. UDP-3-N-(3-hydroxymyristoyl)glucosediamine 2-N-acyltransferase (U23GAATN)
   (R)-3-Hydroxytetradecanoyl-[acyl-carrier protein] + UDP-3-N-(3-hydroxytetradecanoyl)-glucose-2,3-diamine => Acyl carrier protein + H+ + UDP-2,3-bis(3-hydroxytetradecanoyl)glucosediamine  (cytosol)
   Genes: WP_014202172.1

12. Lipid A disaccaride synthase (glucosediaminyl) (LPADSSN)
   2,3-Bis(3-hydroxytetradecanoyl)-beta-D-glucosediamine 1-phosphate + UDP-2,3-bis(3-hydroxytetradecanoyl)glucosediamine => H+ + UDP + Lipid A Disaccharide (glucosediaminyl)  (cytosol)
   Genes: WP_014201809.1

13. Tetraacyldisaccharide 4'kinase (glucosediaminyl) (TDSKN)
   ATP + Lipid A Disaccharide (glucosediaminyl) => ADP + H+ + 2,3,2'3'-Tetrakis(beta-hydroxymyristoyl)-D-glucosaminyl-1,6-beta-D-glucosediaminyl 1,4'-bisphosphate  (cytosol)

14. 3-deoxy-D-manno-octulosonic acid transferase (glucosediaminyl) (MOATN)
   CMP-3-deoxy-D-manno-octulosonate + 2,3,2'3'-Tetrakis(beta-hydroxymyristoyl)-D-glucosaminyl-1,6-beta-D-glucosediaminyl 1,4'-bisphosphate => CMP + H+ + KDO-lipid IV(A) (glucosediaminyl)  (cytosol)
   Genes: WP_014202017.1

15. 3-deoxy-D-manno-octulosonic acid transferase (glucosediaminyl) (MOAT2N)
   CMP-3-deoxy-D-manno-octulosonate + KDO-lipid IV(A) (glucosediaminyl) => CMP + H+ + KDO(2)-lipid IV(A) (glucosediaminyl)  (cytosol)
   Genes: WP_014202017.1

16. Endotoxin Synthesis (lauroyl transferase) (glucosediaminyl) (EDTXS1N)
   Dodecanoyl-ACP (n-C12:0ACP) + KDO(2)-lipid IV(A) (glucosediaminyl) => Acyl carrier protein + KDO(2)-lipid IV(A) with laurate (glucosediaminyl)  (cytosol)

17. Endotoxin Synthesis (myristoyl transferase) (glucosediaminyl) (EDTXS2N)
   Myristoyl-ACP (n-C14:0ACP) + KDO(2)-lipid IV(A) with laurate (glucosediaminyl) => Acyl carrier protein + KDO(2)-lipid (A) (glucosediaminyl)  (cytosol)

18. Heptosyltransferase I (LPS core synthesis) (glucosediaminyl) (HEPT1N)
   ADP-L-glycero-D-manno-heptose + KDO(2)-lipid (A) (glucosediaminyl) => ADP + H+ + Heptosyl-kdo2-lipidA (glucosediaminyl)  (cytosol)

19. Heptosyltransferase II (LPS core synthesis) (glucosediaminyl) (HEPT2N)
   ADP-L-glycero-D-manno-heptose + Heptosyl-kdo2-lipidA (glucosediaminyl) => ADP + H+ + Heptosyl-heptosyl-kdo2-lipidA (glucosediaminyl)  (cytosol)
   Genes: WP_014201852.1

20. Glucosyltransferase (LPS core synthesis) (glucosediamine) (glucosyl-(1->4Hep1)-heptosyl-(1->3)-heptosyl-(1->5)-kdo2-lipidA) (GLCTR4N)
   UDPglucose + Heptosyl-heptosyl-kdo2-lipidA (glucosediaminyl) => H+ + UDP + Glucosyl-heptosyl-heptosyl-kdo2-lipidA (glucosediamine)  (cytosol)
   Genes: WP_014203815.1

21. Heptosyltransferase (LPS core synthesis) (glucosediamine) (heptosyl-(1->3Hep2)-glucosyl-(1->4Hep1)-heptosyl-(1->3)-heptosyl-(1->5)-kdo2-lipidA) (HEPT5N)
   ADP-L-glycero-D-manno-heptose + Glucosyl-heptosyl-heptosyl-kdo2-lipidA (glucosediamine) => ADP + H+ + Heptosyl-glucosyl-heptosyl-heptosyl-kdo2-lipidA (glucosediamine)  (cytosol)

22. Geobacter metallireucens modelified lipid A transport via ABC system (periplasm) (GM2LIPAabcpp)
   ATP [cytosol] + H2O [cytosol] + Heptosyl-glucosyl-heptosyl-heptosyl-kdo2-lipidA (glucosediamine) [cytosol] => ADP [cytosol] + H+ [cytosol] + Phosphate [cytosol] + Heptosyl-glucosyl-heptosyl-heptosyl-kdo2-lipidA (glucosediamine) [periplasm]
   Genes: WP_014202420.1

23. 4-amino-4-deoxy-L-arabinotransferase (LPS lipid A modification, periplasmic face of membrane)) (LA4NTGM2pp)
   Undecaprenyl phosphate-4-amino-4-deoxy-L-arabinose + Heptosyl-glucosyl-heptosyl-heptosyl-kdo2-lipidA (glucosediamine) => Undecaprenyl phosphate + 4-Amino-4-deoxy-L-arabinose modified core oligosaccharide lipid A (G. metallireducens, variant 2)  (periplasm)
   Genes: WP_041627410.1

24. G. metallireducens core lipid A transport via ABC system (periplasm to extracellular) (GM2LIPAabctex)
   ATP [cytosol] + H2O [cytosol] + 4-Amino-4-deoxy-L-arabinose modified core oligosaccharide lipid A (G. metallireducens, variant 2) [periplasm] => ADP [cytosol] + H+ [cytosol] + Phosphate [cytosol] + 4-Amino-4-deoxy-L-arabinose modified core oligosaccharide lipid A (G. metallireducens, variant 2) [extracellular space]

25. Undecaprenyl phosphate transport (cytoplasm to periplasm) (UDCPPtppi)
   Undecaprenyl phosphate [periplasm] => Undecaprenyl phosphate [cytosol]

26. UDP-N-2,N-3-di-(3-hydroxyacyl)glucosediamine pyrophosphatase (USHDN)
   H2O + UDP-2,3-bis(3-hydroxytetradecanoyl)glucosediamine => 2 H+ + UMP + 2,3-Bis(3-hydroxytetradecanoyl)-beta-D-glucosediamine 1-phosphate  (cytosol)
   Genes: WP_014202741.1

27. UDP-3-O-acetylglucosamine deacetylase (UHGADA), EC 3.5.1.108
   H2O + UDP-3-O-(3-hydroxytetradecanoyl)-N-acetylglucosamine => Acetate + UDP-3-O-(3-hydroxytetradecanoyl)-D-glucosamine  (cytosol)
   Genes: WP_014202173.1

28. UDP-3-O-(3-hydroxymyristoyl)glucosamine acyltransferase (U23GAAT), EC 2.3.1.191
   (R)-3-Hydroxytetradecanoyl-[acyl-carrier protein] + UDP-3-O-(3-hydroxytetradecanoyl)-D-glucosamine => Acyl carrier protein + H+ + UDP-2,3-bis(3-hydroxytetradecanoyl)glucosamine  (cytosol)
   Genes: WP_014202172.1

29. Lipid A disaccaride synthase (LPADSS), EC 2.4.1.182
   2,3-Bis(3-hydroxytetradecanoyl)-beta-D-glucosaminyl 1-phosphate + UDP-2,3-bis(3-hydroxytetradecanoyl)glucosamine => H+ + Lipid A Disaccharide + UDP  (cytosol)
   Genes: WP_014201809.1

30. Tetraacyldisaccharide 4'kinase (TDSK), EC 2.7.1.130
   ATP + Lipid A Disaccharide => ADP + H+ + 2,3,2'3'-Tetrakis(beta-hydroxymyristoyl)-D-glucosaminyl-1,6-beta-D-glucosamine 1,4'-bisphosphate  (cytosol)
   Genes: WP_014203805.1

31. UDP-sugar hydrolase (USHD), EC 3.6.1.54
   H2O + UDP-2,3-bis(3-hydroxytetradecanoyl)glucosamine => 2 H+ + 2,3-Bis(3-hydroxytetradecanoyl)-beta-D-glucosaminyl 1-phosphate + UMP  (cytosol)
   Genes: WP_014202741.1

32. Endotoxin Synthesis (myristoyl transferase) (EDTXS2), EC 2.3.1.243
   KDO(2)-lipid IV(A) with laurate + Myristoyl-ACP (n-C14:0ACP) => Acyl carrier protein + KDO(2)-lipid (A)  (cytosol)

33. Heptosyltransferase I (LPS core synthesis) (HEPT1), EC 2.4
   ADP-L-glycero-D-manno-heptose + KDO(2)-lipid (A) => ADP + H+ + Heptosyl-kdo2-lipidA  (cytosol)

34. Heptosyltransferase II (LPS core synthesis) (HEPT2), EC 2
   ADP-L-glycero-D-manno-heptose + Heptosyl-kdo2-lipidA => ADP + H+ + Heptosyl-heptosyl-kdo2-lipidA  (cytosol)
   Genes: WP_014201852.1

35. Glucosyltransferase (LPS core synthesis) (glucosyl-(1->4Hep1)-heptosyl-(1->3)-heptosyl-(1->5)-kdo2-lipidA) (GLCTR4)
   Heptosyl-heptosyl-kdo2-lipidA + UDPglucose => H+ + UDP + Glucosyl-heptosyl-heptosyl-kdo2-lipidA  (cytosol)
   Genes: WP_014203815.1

36. Heptosyltransferase (LPS core synthesis) (heptosyl-(1->3Hep2)-glucosyl-(1->4Hep1)-heptosyl-(1->3)-heptosyl-(1->5)-kdo2-lipidA) (HEPT5)
   ADP-L-glycero-D-manno-heptose + Glucosyl-heptosyl-heptosyl-kdo2-lipidA => ADP + H+ + Heptosyl-glucosyl-heptosyl-heptosyl-kdo2-lipidA  (cytosol)

37. Geobacter metallireucens modelified lipid A transport via ABC system (periplasm) (GM1LIPAabcpp)
   ATP [cytosol] + H2O [cytosol] + Heptosyl-glucosyl-heptosyl-heptosyl-kdo2-lipidA [cytosol] => ADP [cytosol] + H+ [cytosol] + Phosphate [cytosol] + Heptosyl-glucosyl-heptosyl-heptosyl-kdo2-lipidA [periplasm]
   Genes: WP_014202420.1

38. 4-amino-4-deoxy-L-arabinotransferase (LPS lipid A modification, periplasmic face of membrane)) (LA4NTGM1pp)
   Undecaprenyl phosphate-4-amino-4-deoxy-L-arabinose + Heptosyl-glucosyl-heptosyl-heptosyl-kdo2-lipidA => Undecaprenyl phosphate + 4-Amino-4-deoxy-L-arabinose modified core oligosaccharide lipid A (G. metallireducens, variant 1)  (periplasm)
   Genes: WP_041627410.1

39. G. metallireducens core lipid A transport via ABC system (periplasm to extracellular) (GM1LIPAabctex)
   ATP [cytosol] + H2O [cytosol] + 4-Amino-4-deoxy-L-arabinose modified core oligosaccharide lipid A (G. metallireducens, variant 1) [periplasm] => ADP [cytosol] + H+ [cytosol] + Phosphate [cytosol] + 4-Amino-4-deoxy-L-arabinose modified core oligosaccharide lipid A (G. metallireducens, variant 1) [extracellular space]

40. Lipid A transport via ABC system (periplasm) (LIPAabcpp)
   ATP [cytosol] + H2O [cytosol] + KDO(2)-lipid (A) [cytosol] => ADP [cytosol] + H+ [cytosol] + Phosphate [cytosol] + KDO(2)-lipid (A) [periplasm]
   Genes: WP_014200509.1 or WP_014201839.1 or WP_014202420.1

41. Phosphoethanolamine transferase (c-C16:1) (PETNT181pp)
   KDO(2)-lipid (A) + Phosphatidylethanolamine (dioctadec-11-enoyl, n-C18:1) => 1,2-Diacyl-sn-glycerol (dioctadec-11-enoyl, n-C18:1) + Phosphoethanolamine KDO(2)-lipid (A)  (periplasm)

42. Phosphoethanolamine lipid A transport via vector (periplasm to extracellular) (ENLIPAtex)
   Phosphoethanolamine KDO(2)-lipid (A) [periplasm] => Phosphoethanolamine KDO(2)-lipid (A) [extracellular space]

43. Sedoheptulose 7-phosphate isomerase (S7PI), EC 5.3.1.28
   Sedoheptulose 7-phosphate => D-Glycero-D-manno-heptose 7-phosphate  (cytosol)
   Genes: WP_014200515.1

44. D-glycero-D-manno-heptose 7-phosphate kinase (GMHEPK)
   ATP + D-Glycero-D-manno-heptose 7-phosphate => ADP + D-Glycero-D-manno-heptose 1,7-bisphosphate + H+  (cytosol)

45. D-glycero-D-manno-heptose 1,7-bisphosphate phosphatase (GMHEPPA)
   D-Glycero-D-manno-heptose 1,7-bisphosphate + H2O => D-Glycero-D-manno-heptose 1-phosphate + Phosphate  (cytosol)

46. D-glycero-D-manno-hepose 1-phosphate adenyltransferase (GMHEPAT), EC 2.7.7.70
   ATP + D-Glycero-D-manno-heptose 1-phosphate + H+ => ADP-D-glycero-D-manno-heptose + Diphosphate  (cytosol)

47. ADP-D-glycero-D-manno-heptose epimerase (AGMHE), EC 5.1.3.20
   ADP-D-glycero-D-manno-heptose => ADP-L-glycero-D-manno-heptose  (cytosol)

48. UDP-N-acetylglucosamine 3-dehydrogenase, NAD-dependent (UACGAMDH)
   Nicotinamide adenine dinucleotide + UDP-N-acetyl-D-glucosamine <=> H+ + Nicotinamide adenine dinucleotide - reduced + UDP-2-acetamido-2-deoxy-alpha-D-ribo-hexopyranos-3-ulose  (cytosol)
   Genes: WP_014201273.1

49. UDP-2-acetamido-2-deoxy-alpha-D-ribo-hexopyranos-3-ulose 3-aminotransferase (UACGAMOAT)
   L-Glutamate + UDP-2-acetamido-2-deoxy-alpha-D-ribo-hexopyranos-3-ulose <=> 2-Oxoglutarate + UDP-2-N-acetylglucose-2,3-diamine  (cytosol)
   Genes: WP_041628077.1

50. UDP-4''-ketopentose:UDP-4-amino-4-deoxy-L-arabinose aminotransferase (UDPKAAT), EC 2.6.1.87
   L-Glutamate + UDP-4-keto-pyranose <=> 2-Oxoglutarate + Uridine 5''-diphospho-{beta}-4-deoxy-4-amino-L-arabinose  (cytosol)
   Genes: WP_014201751.1 or WP_014203617.1

51. UDP-glucuronate C-4'' decarboxylase (UDPGDC), EC 1.1.1.305
   Nicotinamide adenine dinucleotide + UDP-D-glucuronate => CO2 + Nicotinamide adenine dinucleotide - reduced + UDP-4-keto-pyranose  (cytosol)

52. Transport (cytoplasm to periplasm) (ULA4Ntppi)
   Undecaprenyl phosphate-4-amino-4-deoxy-L-arabinose [cytosol] => Undecaprenyl phosphate-4-amino-4-deoxy-L-arabinose [periplasm]

Genes: WP_014203815.1, WP_014202420.1, WP_014201852.1, WP_014201265.1, WP_014201196.1, WP_014201195.1, WP_041627410.1, WP_014200509.1, WP_014201839.1, WP_014201809.1, WP_014202017.1, WP_014200515.1, WP_014203805.1, WP_014202172.1, WP_014201273.1, WP_041628077.1, WP_014202174.1, WP_014202678.1, WP_014201751.1, WP_014203617.1, WP_014202173.1, WP_014202741.1